D-glycero-D-manno-heptose 7-phosphate biosynthesis in Pseudomonas abietaniphila

Class: Carbohydrate biosynthesis. Proteins placed by automatic annotation (unreviewed entries).

Sub-pathway: D-glycero-alpha-D-manno-heptose 7-phosphate and D-glycero-beta-D-manno-heptose 7-phosphate from sedoheptulose 7-phosphate
Step 1 of 1: D-sedoheptulose-7-phosphate isomerase (EC 5.3.1.28). Genes: gmhA (SAMN05216605_108271, A0A1G8FPM9)
  2 D-sedoheptulose 7-phosphate = D-glycero-alpha-D-manno-heptose 7-phosphate + D-glycero-beta-D-manno-heptose 7-phosphate [RHEA:27489]
